Organism: Leishmania mexicana MHOM/GT/2001/U1103. Proteins placed by automatic annotation (unreviewed entries).

Sub-pathway: L-homocysteine from S-adenosyl-L-homocysteine
Step 1 of 1: adenosylhomocysteinase (EC 3.13.2.1). Genes: LMXM_36_3910 (E9ATH3)
  S-adenosyl-L-homocysteine + H2O = L-homocysteine + adenosine [RHEA:21708]

Pathway: L-homocysteine biosynthesis (amino-acid biosynthesis) in Leishmania mexicana MHOM/GT/2001/U1103.
